Organism: Halobacillus mangrovi. Proteins placed by automatic annotation (unreviewed entries).

Sub-pathway: CDP-diacylglycerol from sn-glycerol 3-phosphate
Step 3 of 3: phosphatidate cytidylyltransferase (EC 2.7.7.41). Genes: HM131_11750 (A0A1W5ZVX2)
  a 1,2-diacyl-sn-glycero-3-phosphate + CTP + H(+) = a CDP-1,2-diacyl-sn-glycerol + diphosphate [RHEA:16229]

Pathway: CDP-diacylglycerol biosynthesis (phospholipid metabolism) in Halobacillus mangrovi.
